Organism: Homo sapiens
Evidence: text mining, prediction, high-throughput screens or automatic expansion of pathway diagrams; not curated as such by hand

Text-mined or predicted regulation:
- CAMK2G (Calcium/calmodulin-dependent protein kinase type II subunit gamma) acts on [this gene product] [REACH; PMID 35039634]
- Transcription factors without a cited paper, each regulates transcription of [this gene product]: ASCL1, BCL6, BHLHE22, BHLHE40, EBF1, ESRRA, IRF4, LYL1, MAF, MBD2, MEF2A, MEF2B, MYB, NFKB1, NFKB2, NR4A1, PAX5, PGR, RBPJ, RELA, RELB, RUNX1, SPIB, STAT3, TBX21, TCF3, TERF1, TERF2, ZZZ3 [ReMap, DoRothEA confidence D]; BACH2, FLI1 [ARACNe-GTEx, ReMap, DoRothEA confidence C]; CEBPA, CTCF, E2F4, EGR1, ESR1, FOS, FOXA1, GATA2, TAL1, TFAP2C [PAZAR, DoRothEA confidence D]; ETS1 [ARACNe-GTEx, PAZAR, DoRothEA confidence D]; MITF, PRDM14, SPI1, ZNF263 [PAZAR, ReMap, DoRothEA confidence B]
- Phosphorylation at Ser174 by CAMK2G [REACH; PMID 35039634]

Target: ITPKB
Identifier: P27987
Protein name: Inositol-trisphosphate 3-kinase B